Glycine biosynthesis in Pukyongia salina

Class: Amino-acid biosynthesis. Proteins placed by automatic annotation (unreviewed entries).

Sub-pathway: glycine from L-serine
Step 1 of 1: glycine hydroxymethyltransferase (EC 2.1.2.1). Genes: glyA (C5O00_10595, A0A2S0I0M6)
  (6R)-5,10-methylene-5,6,7,8-tetrahydrofolate + glycine + H2O = (6S)-5,6,7,8-tetrahydrofolate + L-serine [RHEA:15481]
